EMBL GEMs Sulfitobacter pontiacus DSM 10014: Methionine Metabolism
Organism: Sulfitobacter pontiacus DSM 10014
18 reactions and 12 genes.
The model file names no subsystems; reactions are grouped by the subsystem or pathway that their identifiers have in BiGG, VMH, KEGG or MetaCyc, so a group may be only a fragment of its pathway.

reaction | equation | compartment | EC | gene rule | PMID
Homoserine O trans acetylase | Acetyl-CoA + L-Homoserine <-> Coenzyme A + O Acetyl L homoserine | cytosol | 2.3.1.31 | metA or AB1495_RS01360 | -
O acetylhomoserine  thiol  lyase | Hydrogen sulfide + O Acetyl L homoserine -> Acetate + H+ + L-Homocysteine | cytosol | 2.5.1.49 | AB1495_RS01200 or AB1495_RS01360 | -
Adenosylhomocysteinase | S-Adenosyl-L-homocysteine + H2O <-> Adenosine + L-Homocysteine | cytosol | 3.3.1.1 | ahcY | -
Cystathionine beta synthase | L-Homocysteine + L-Serine -> L-Cystathionine + H2O | cytosol | 4.2.1.22 | WP_074637604.1 | -
Cystathionine g lyase | L-Cystathionine + H2O -> 2-Oxobutanoate + L-Cysteine + Ammonium | cytosol | 4.4.1.1 | AB1495_RS01200 | -
Metb1 | L-Cysteine + O Acetyl L homoserine -> Acetate + L-Cystathionine + H+ | cytosol | 2.5.1.48 | AB1495_RS01200 | -
Cystathionine b-lyase | L-Cystathionine + H2O -> L-Homocysteine + Ammonium + Pyruvate | cytosol | 4.4.1.8 | AB1495_RS01360 or AB1495_RS03775 | -
Methionine synthase | 5-Methyltetrahydrofolate + L-Homocysteine -> H+ + L-Methionine + 5,6,7,8-Tetrahydrofolate | cytosol | 2.1.1.13 | AB1495_RS12985 | -
Methionine adenosyltransferase | ATP + H2O + L-Methionine -> S-Adenosyl-L-methionine + Phosphate + Diphosphate | cytosol | 2.5.1.6 | metK | -
Cytosine 5 methyltransferase | S-Adenosyl-L-methionine + Cytosine <-> S-Adenosyl-L-homocysteine + H+ + 5-Methylcytosine | cytosol | 2.1.1.37 | - | -
Methionine oxidation (spontaneous) | Hydrogen peroxide + L-Methionine -> H2O + L-Methionine Sulfoxide | cytosol | - | none (spontaneous) | -
L-methionine-S-oxide reductase | L-Methionine Sulfoxide + Reduced thioredoxin -> H2O + L-Methionine + Oxidized thioredoxin | cytosol | 1.8.4.14 | msrA or msrB | -
Methionine oxidation 2 (spontaneous) | Hydrogen peroxide + L-Methionine -> H2O + L-methionine-R-sulfoxide | cytosol | - | none (spontaneous) | -
L-methionine-R-sulfoxide reductase | L-methionine-R-sulfoxide + Reduced thioredoxin -> H2O + L-Methionine + Oxidized thioredoxin | cytosol | 1.8.4.14 | msrB or msrB or (trxA and msrB) | -
O-succinylhomoserine lyase (L-cysteine) | L-Cysteine + O-Succinyl-L-homoserine -> L-Cystathionine + H+ + Succinate | cytosol | 2.5.1.48 | AB1495_RS01200 or AB1495_RS01360 or (AB1495_RS01055 and AB1495_RS01200) | -
Homoserine O-succinyltransferase | L-Homoserine + Succinyl-CoA -> Coenzyme A + O-Succinyl-L-homoserine | cytosol | 2.3.1.46 | metA | -
O-succinylhomoserine lyase (H2S) | Hydrogen sulfide + O-Succinyl-L-homoserine -> H+ + L-Homocysteine + Succinate | cytosol | 2.5.1.48 | AB1495_RS01200 or AB1495_RS01360 | -
O succinylhomoserine lyase  elimination   reversible | H2O + O-Succinyl-L-homoserine -> 2-Oxobutanoate + H+ + Ammonium + Succinate | cytosol | 4.2.99.9 | AB1495_RS01200 or (AB1495_RS01055 and AB1495_RS01200) | -

Genes: ahcY, AB1495_RS01200, AB1495_RS01360, AB1495_RS03775, WP_074637604.1, metA, metK, AB1495_RS12985, msrA, msrB, trxA, AB1495_RS01055